Organism: Metabacillus indicus. Proteins placed by automatic annotation (unreviewed entries).

Sub-pathway: AMP from ADP
Step 1 of 1: adenylate kinase (EC 2.7.4.3). Genes: adk (GS18_0215325, A0A084GQ47)
  AMP + ATP = 2 ADP [RHEA:12973]

Sub-pathway: AMP from adenine
Step 1 of 1: adenine phosphoribosyltransferase (EC 2.4.2.7). Genes: apt (GS18_0211990, A0A084GWW5)
  AMP + diphosphate = 5-phospho-alpha-D-ribose 1-diphosphate + adenine [RHEA:16609]

Pathway: AMP biosynthesis via salvage pathway (purine metabolism) in Metabacillus indicus.
